Mureine biosynthesis in Humisphaera borealis M1803

Genome GCF_015169395.1 (Planctomycetota); 11 of 11 orthologous groups present.

- MurA, UDP-N-acetylglucosamine enolpyruvyl transferase (COG0766; EC 2.5.1.7): IPV69_RS05210 (WP_206293857.1, 436 aa)
  phosphoenolpyruvate + UDP-N-acetyl-alpha-D-glucosamine = UDP-N-acetyl-3-O-(1-carboxyvinyl)-alpha-D-glucosamine + phosphate
- MurB, UDP-N-acetylmuramate dehydrogenase (COG0812; 1.3.1.98): IPV69_RS22720 (WP_206292019.1, 299 aa)
  UDP-N-acetyl-alpha-D-muramate + NADP(+) = UDP-N-acetyl-3-O-(1-carboxyvinyl)-alpha-D-glucosamine + NADPH + H(+)
- MurC, UDP-N-acetylmuramate-alanine ligase (COG0773; EC 6.3.2.8): IPV69_RS22725 (WP_206292020.1, 480 aa)
  UDP-N-acetyl-alpha-D-muramate + L-alanine + ATP = UDP-N-acetyl-alpha-D-muramoyl-L-alanine + ADP + phosphate + H(+)
- MurD, UDP-N-acetylmuramoylalanine-D-glutamate ligase (COG0771; EC 6.3.2.9): IPV69_RS14375 (WP_206290377.1, 432 aa)
  UDP-N-acetyl-alpha-D-muramoyl-L-alanine + D-glutamate + ATP = UDP-N-acetyl-alpha-D-muramoyl-L-alanyl-D-glutamate + ADP + phosphate + H(+)
- MurE, UDP-N-acetylmuramyl tripeptide synthase (COG0769; EC 6.3.2.13): IPV69_RS22750 (WP_206292025.1, 487 aa)
  UDP-N-acetyl-alpha-D-muramoyl-L-alanyl-D-glutamate + meso-2,6-diaminopimelate + ATP = UDP-N-acetyl-alpha-D-muramoyl-L-alanyl-gamma-D-glutamyl-meso-2,6-diaminopimelate + ADP + phosphate + H(+)
- MurF, UDP-N-acetylmuramyl pentapeptide synthase (COG0770; EC 6.3.2.10): IPV69_RS22745 (WP_206292024.1, 469 aa)
  UDP-N-acetyl-alpha-D-muramoyl-L-alanyl-gamma-D-glutamyl-L-lysine + D-alanyl-D-alanine + ATP = UDP-N-acetyl-alpha-D-muramoyl-L-alanyl-gamma-D-glutamyl-L-lysyl-D-alanyl-D-alanine + ADP + phosphate + H(+)
- Rfe, UDP-N-acetylmuramyl pentapeptide phosphotransferase/UDP-N-acetylglucosamine-1-phosphate transferase (COG0472; EC 2.7.8.13): IPV69_RS12640 (WP_206295474.1, 476 aa), IPV69_RS13320 (WP_206295607.1, 376 aa), IPV69_RS22740 (WP_206292023.1, 380 aa)
  UDP-N-acetyl-alpha-D-muramoyl-L-alanyl-gamma-D-glutamyl-L-lysyl-D-alanyl-D-alanine + di-trans,octa-cis-undecaprenyl phosphate = Mur2Ac(oyl-L-Ala-gamma-D-Glu-L-Lys-D-Ala-D-Ala)-di-trans,octa-cis-undecaprenyl diphosphate + UMP
- MurG, UDP-N-acetylglucosamine:LPS N-acetylglucosamine transferase (COG0707; EC 2.4.1.227): IPV69_RS00940 (WP_206293034.1, 359 aa), IPV69_RS05585 (WP_206293931.1, 384 aa), IPV69_RS22730 (WP_206292021.1, 371 aa)
  Mur2Ac(oyl-L-Ala-gamma-D-Glu-L-Lys-D-Ala-D-Ala)-di-trans,octa-cis-undecaprenyl diphosphate + UDP-N-acetyl-alpha-D-glucosamine = beta-D-GlcNAc-(1->4)-Mur2Ac(oyl-L-Ala-gamma-D-Glu-L-Lys-D-Ala-D-Ala)-di-trans,octa-cis-undecaprenyl diphosphate + UDP + H(+)
- MurI, Glutamate racemase (COG0796; EC 5.1.1.3): IPV69_RS19855 (WP_241180024.1, 315 aa)
  L-glutamate = D-glutamate
- DdlA, D-alanine-D-alanine ligase (COG1181; EC 6.3.2.4): IPV69_RS22715 (WP_206292018.1, 305 aa)
  2 D-alanine + ATP = D-alanyl-D-alanine + ADP + phosphate + H(+)
- Alr, Alanine racemase (COG0787; EC 5.1.1.1): IPV69_RS05655 (WP_206293945.1, 414 aa), IPV69_RS08490 (WP_206294626.1, 310 aa)
  L-alanine = D-alanine
